A KEGG organism pathway
Organism: Pseudomonas marincola (Prokaryotes > Bacteria > other Gammaproteobacteria > Pseudomonas)
The steps and any description are KEGG's general ones. This genome's genes are matched to them by orthology.
Only part of this genome's gene assignments is listed here.

Genes
* rnc (PMYSY11_3177): RNase III [K03685; EC 3.1.26.3]
* PMYSY11_0572: Non-specific serine\/threonine protein kinase [K07178; EC 2.7.11.1]
* orn (PMYSY11_4029): oligoribonuclease [K13288; EC 3.1.-.-]

Name of this pathway: Ribosome biogenesis in eukaryotes - Pseudomonas marincola
KEGG pathway pmao03008
Class: Genetic Information Processing > Translation
